Menaquinone biosynthesis in Acidianus infernus

Class: Quinol/quinone metabolism. Proteins placed by automatic annotation (unreviewed entries).

Member: 5,8-dihydroxy-2-naphthoate synthase (EC 4.1.99.29). Genes: mqnD (D1867_08815, A0A6A9QN36)
  cyclic dehypoxanthinylfutalosinate = 1,4-dihydroxy-6-naphthoate + dihydroxyacetone [RHEA:33087]
